Vesicle trafficking > post-Golgi trafficking > vesicle tethering > RAB-GTPase activities > F-class RAB GTPase
Dioscorea dumetorum, MapMan bin assignment (PLAZA 5.0)

Identifier: 22.3.4.1.6
Parent bin: Vesicle trafficking > post-Golgi trafficking > vesicle tethering > RAB-GTPase activities

Genes assigned to this bin (6):
- DDU372G0007
- DDU407G0701
- DDU689G0086
- DDU242G0020
- DDU368G0006
- DDU506G0218
